Gut microbiome atlas model msp_1501: Nitrogen metabolism
Organism: unclassified Lachnospiraceae (metagenomic species pangenome msp_1501)
6 reactions.
The model file names no subsystems; reactions are grouped by the subsystem or pathway that their identifiers have in BiGG, VMH, KEGG or MetaCyc, so a group may be only a fragment of its pathway.

1. Ammonia:(acceptor) oxidoreductase (rxn00109), EC 1.7.1.10, 1.7.99.1
   NADH + 2 H+ + Hydroxylamine -> H2O + NAD + NH3  (cytosol)

2. Nitrile aminohydrolase (rxn00388), EC 3.5.5.1, 3.5.5.2, 3.5.5.5, 3.5.5.7
   2 H2O + R-CN <-> NH3 + Carboxylic acid  (cytosol)

3. ATP:carbamate phosphotransferase (rxn01016), EC 2.7.2.2
   ADP + Carbamoylphosphate -> ATP + H+ + Carbamate  (cytosol)

4. ethylnitronate:oxygen 2-oxidoreductase (nitrite-forming) (rxn14250), EC 1.13.12.16
   O2 + FMNH2 + Ethylnitronate -> H2O + FMN + Acetaldehyde + Nitrite  (cytosol)

5. Ferrocytochrome-c:oxygen oxidoreductase (rxn00567), EC 1.7.2.1
   2 H+ + Nitrite + Cytochrome c2+ -> H2O + Cytochrome c3+ + NO  (cytosol)

6. ammonia:ferricytochrome-c oxidoreductase (rxn03978), EC 1.7.2.2
   2 H2O + NH3 + 6 Cytochrome c3+ -> 8 H+ + Nitrite + 6 Cytochrome c2+  (cytosol)